Organism: Homo sapiens
Modification: phosphorylation
Evidence: text mining, prediction, high-throughput screens or automatic expansion of pathway diagrams; not curated as such by hand; the effect may be indirect

Proteins and sites reported downstream:
- CDH5: Tyr731 [REACH; PMID 22285407]
- GRIN2B: Ser1303 [REACH; PMID 24032403, 26256252]; Tyr1474 [REACH; PMID 26303340, 29205377]
- PRKCE: Ser729 [REACH; PMID 27546836]
- ULK1: Ser758 [REACH; PMID 29631635]

Upstream protein: GRM5
Protein name: Metabotropic glutamate receptor 5